Lipoprotein biosynthesis (signal peptide cleavage) in Sphingopyxis flava

Class: Protein modification. Proteins placed by automatic annotation (unreviewed entries).

Other members. Genes: lspA (SAMN06295937_102641, A0A1T5EYN0)
